Glycolate biosynthesis in Massilia atriviolacea

Class: Organic acid metabolism. Proteins placed by automatic annotation (unreviewed entries).

Sub-pathway: glycolate from 2-phosphoglycolate
Step 1 of 1: phosphoglycolate phosphatase (EC 3.1.3.18). Genes: EJB06_30605 (A0A430HCG0)
  2-phosphoglycolate + H2O = glycolate + phosphate [RHEA:14369]
